Organism: Curtobacterium flaccumfaciens. Proteins placed by automatic annotation (unreviewed entries).

Member: molybdopterin molybdotransferase (EC 2.10.1.1). Genes: EDF64_101489 (A0A4V3BLK3)
  adenylyl-molybdopterin + molybdate = Mo-molybdopterin + AMP + H(+) [RHEA:35047]
Member: GTP 3',8-cyclase (EC 4.1.99.22). Genes: moaA (EDF64_10777, A0A4R6DHQ7)
  GTP + AH2 + S-adenosyl-L-methionine = (8S)-3',8-cyclo-7,8-dihydroguanosine 5'-triphosphate + 5'-deoxyadenosine + L-methionine + A + H(+) [RHEA:49576]
Member: cyclic pyranopterin monophosphate synthase (EC 4.6.1.17). Genes: moaC (EDF64_101488, A0A4R6DNS8)
  (8S)-3',8-cyclo-7,8-dihydroguanosine 5'-triphosphate = cyclic pyranopterin phosphate + diphosphate [RHEA:49580]
Other members. Genes: EDF64_101487 (A0A4R6DNW6)

Pathway: molybdopterin biosynthesis (cofactor biosynthesis) in Curtobacterium flaccumfaciens.
